Pyrimidine catabolism in Oxalobacter formigenes OXCC13
Subsystem of AGORA2 Oxalobacter formigenes OXCC13, a genome-scale metabolic model of Oxalobacter formigenes OXCC13, version 2.01. It holds 8 reactions and 4 genes.
Reactions are grouped by the subsystem they have in other AGORA2 strains.

reaction | equation | compartment | EC | gene rule | PMID
DURAD: Dihydrouracil Dehydrogenase (NADP) | 5,6-dihydrouracil + NADP+ ⇌ H+ + NADPH + uracil | cytoplasm | 1.3.1.2 | 556269.4.peg.1716 | -
DURAD2: Dihydrothymin Dehydrogenase (NADP) | 5,6-dihydrothymine + NADP+ ⇌ H+ + NADPH + Thymine | cytoplasm | 1.3.1.2 | 556269.4.peg.1716 | -
DUTPDP: DUTP Diphosphatase | dUTP + H2O → dUMP + H+ + Diphosphate | cytoplasm | 3.6.1.-, 3.6.1.23, 3.6.1.9 | 556269.4.peg.47 | -
NTD1: 5-Nucleotidase (dUMP) | dUMP + H2O → Deoxyuridine + phosphate | cytoplasm | 3.1.3.5, 3.1.3.89 | 556269.4.peg.1317 or 556269.4.peg.1665 | -
NTD2: 5-Nucleotidase (UMP) | H2O + UMP → phosphate + Uridine | cytoplasm | 3.1.3.5 | 556269.4.peg.1665 | -
NTD3: 5-Nucleotidase (dCMP) | dCMP + H2O → Deoxycytidine + phosphate | cytoplasm | 3.1.3.5, 3.1.3.89 | 556269.4.peg.1665 | -
NTD4: 5-Nucleotidase (CMP) | CMP + H2O → Cytidine + phosphate | cytoplasm | 3.1.3.5, 3.1.3.91 | 556269.4.peg.1665 | -
NTD5: 5-Nucleotidase (dTMP) | dTMP + H2O → phosphate + Thymidine | cytoplasm | 3.1.3.35, 3.1.3.5, 3.1.3.89 | 556269.4.peg.1665 | -

Genes: 556269.4.peg.1716, 556269.4.peg.47, 556269.4.peg.1317, 556269.4.peg.1665